EMBL GEMs Microlunatus soli DSM 21800: Valine, leucine and isoleucine degradation
Organism: Microlunatus soli DSM 21800
4 reactions and 2 genes.
The model file names no subsystems; reactions are grouped by the subsystem or pathway that their identifiers have in BiGG, VMH, KEGG or MetaCyc, so a group may be only a fragment of its pathway.

reaction | equation | compartment | EC | gene rule | PMID
3-hydroxyacyl-CoA dehydratase (3-hydroxyisobutyryl-CoA) (mitochondria) | H2O + 2-Methylprop-2-enoyl-CoA => (S)-3-Hydroxyisobutyryl-CoA | cytosol | 4.2.1.17 | - | -
2 Methylprop 2 enoyl CoA  2 Methylbut 2 enoyl CoA | H2O + Trans-2-Methylbut-2-enoyl-CoA <=> (S)-3-Hydroxy-2-methylbutyryl-CoA | cytosol | 4.2.1.17 | WP_091525387.1 | -
3 hydroxyacyl CoA dehydrogenase  2 Methylacetoacetyl CoA | NAD+ + (S)-3-Hydroxy-2-methylbutyryl-CoA <=> H+ + NADH + 2-Methyl-3-acetoacetyl-CoA | cytosol | 1.1.1.35 | - | -
2-Methylacetyl-CoA thiolase | CoA + 2-Methyl-3-acetoacetyl-CoA => Acetyl-CoA + Propanoyl-CoA | cytosol | 2.3.1.9 | WP_091531455.1 | -